Pentose phosphate pathway in Pterulicium gracile

Class: Carbohydrate degradation. Proteins placed by automatic annotation (unreviewed entries).

Sub-pathway: D-ribose 5-phosphate from D-ribulose 5-phosphate (non-oxidative stage)
Step 1 of 1: ribose-5-phosphate isomerase (EC 5.3.1.6). Genes: BDV98DRAFT_576050 (A0A5C3Q363), BDV98DRAFT_552196 (A0A5C3Q9J1)
  aldehydo-D-ribose 5-phosphate = D-ribulose 5-phosphate [RHEA:14657]

Sub-pathway: D-glyceraldehyde 3-phosphate and beta-D-fructose 6-phosphate from D-ribose 5-phosphate and D-xylulose 5-phosphate (non-oxidative stage)
Step 2 of 3: transaldolase (EC 2.2.1.2). Genes: BDV98DRAFT_530532 (A0A5C3QIM5)
  D-sedoheptulose 7-phosphate + D-glyceraldehyde 3-phosphate = D-erythrose 4-phosphate + beta-D-fructose 6-phosphate [RHEA:17053]

Sub-pathway: D-ribulose 5-phosphate from D-glucose 6-phosphate (oxidative stage)
Step 1 of 3: glucose-6-phosphate dehydrogenase (NADP(+)) (EC 1.1.1.49); glucose-6-phosphate dehydrogenase [NAD(P)(+)] (EC 1.1.1.363). Genes: BDV98DRAFT_561004 (A0A5C3QVG2)
  D-glucose 6-phosphate + NADP(+) = 6-phospho-D-glucono-1,5-lactone + NADPH + H(+) [RHEA:15841]
Step 2 of 3: 6-phosphogluconolactonase (EC 3.1.1.31). Genes: BDV98DRAFT_624601 (A0A5C3R0V3)
  6-phospho-D-glucono-1,5-lactone + H2O = 6-phospho-D-gluconate + H(+) [RHEA:12556]
Step 3 of 3: phosphogluconate dehydrogenase (NADP(+)-dependent, decarboxylating) (EC 1.1.1.44). Genes: BDV98DRAFT_559816 (A0A5C3R1H6)
  6-phospho-D-gluconate + NADP(+) = D-ribulose 5-phosphate + CO2 + NADPH [RHEA:10116]

Sub-pathway: D-xylulose 5-phosphate from D-ribulose 5-phosphate (non-oxidative stage)
Step 1 of 1: ribulose-phosphate 3-epimerase (EC 5.1.3.1). Genes: BDV98DRAFT_559884 (A0A5C3QXJ8)
  D-ribulose 5-phosphate = D-xylulose 5-phosphate [RHEA:13677]
